Regulon: Carubv10009177m.g targets
Species: Capsella rubella
Database: PlantRegMap
Method: promoter scan with the factor's binding motif, no further support

Genes with the motif in their promoter (731):
Carubv10000011m.g, Carubv10000064m.g, Carubv10000150m.g, Carubv10000175m.g, Carubv10000200m.g, Carubv10000221m.g, Carubv10000233m.g, Carubv10000236m.g, Carubv10000246m.g, Carubv10000277m.g, Carubv10000362m.g, Carubv10000396m.g, Carubv10000429m.g, Carubv10000631m.g, Carubv10000751m.g, Carubv10000866m.g, Carubv10000881m.g, Carubv10000912m.g, Carubv10000968m.g, Carubv10001090m.g, Carubv10001146m.g, Carubv10001170m.g, Carubv10001241m.g, Carubv10001244m.g, Carubv10001251m.g,
Carubv10001341m.g, Carubv10001357m.g, Carubv10001578m.g, Carubv10001591m.g, Carubv10001596m.g, Carubv10001598m.g, Carubv10001614m.g, Carubv10001653m.g, Carubv10001680m.g, Carubv10001704m.g, Carubv10001755m.g, Carubv10001786m.g, Carubv10001819m.g, Carubv10001903m.g, Carubv10001934m.g, Carubv10001973m.g, Carubv10002031m.g, Carubv10002047m.g, Carubv10002077m.g, Carubv10002081m.g, Carubv10002090m.g, Carubv10002110m.g, Carubv10002148m.g, Carubv10002218m.g, Carubv10002272m.g,
Carubv10002372m.g, Carubv10002418m.g, Carubv10002432m.g, Carubv10002441m.g, Carubv10002462m.g, Carubv10002525m.g, Carubv10002565m.g, Carubv10002647m.g, Carubv10002776m.g, Carubv10002809m.g, Carubv10002813m.g, Carubv10002815m.g, Carubv10002874m.g, Carubv10002896m.g, Carubv10002976m.g, Carubv10002994m.g, Carubv10003045m.g, Carubv10003091m.g, Carubv10003159m.g, Carubv10003226m.g, Carubv10003238m.g, Carubv10003269m.g, Carubv10003402m.g, Carubv10003430m.g, Carubv10003475m.g,
Carubv10003503m.g, Carubv10003509m.g, Carubv10003682m.g, Carubv10003704m.g, Carubv10003711m.g, Carubv10003752m.g, Carubv10003758m.g, Carubv10003763m.g, Carubv10003765m.g, Carubv10003767m.g, Carubv10003871m.g, Carubv10003928m.g, Carubv10003938m.g, Carubv10003939m.g, Carubv10003963m.g, Carubv10003999m.g, Carubv10004019m.g, Carubv10004020m.g, Carubv10004100m.g, Carubv10004104m.g, Carubv10004176m.g, Carubv10004317m.g, Carubv10004382m.g, Carubv10004387m.g, Carubv10004477m.g,
Carubv10004519m.g, Carubv10004581m.g, Carubv10004647m.g, Carubv10004655m.g, Carubv10004672m.g, Carubv10004681m.g, Carubv10004719m.g, Carubv10004786m.g, Carubv10004837m.g, Carubv10004856m.g, Carubv10004931m.g, Carubv10004938m.g, Carubv10004962m.g, Carubv10005140m.g, Carubv10005185m.g, Carubv10005233m.g, Carubv10005247m.g, Carubv10005278m.g, Carubv10005283m.g, Carubv10005299m.g, Carubv10005333m.g, Carubv10005338m.g, Carubv10005387m.g, Carubv10005491m.g, Carubv10005507m.g,
Carubv10005519m.g, Carubv10005533m.g, Carubv10005546m.g, Carubv10005561m.g, Carubv10005591m.g, Carubv10005611m.g, Carubv10005619m.g, Carubv10005624m.g, Carubv10005662m.g, Carubv10005700m.g, Carubv10005765m.g, Carubv10005809m.g, Carubv10005814m.g, Carubv10005817m.g, Carubv10005830m.g, Carubv10005945m.g, Carubv10005985m.g, Carubv10005999m.g, Carubv10006009m.g, Carubv10006012m.g, Carubv10006031m.g, Carubv10006056m.g, Carubv10006157m.g, Carubv10006191m.g, Carubv10006315m.g,
Carubv10006334m.g, Carubv10006396m.g, Carubv10006408m.g, Carubv10006439m.g, Carubv10006440m.g, Carubv10006478m.g, Carubv10006487m.g, Carubv10006495m.g, Carubv10006609m.g, Carubv10006614m.g, Carubv10006683m.g, Carubv10006803m.g, Carubv10006959m.g, Carubv10007015m.g, Carubv10007065m.g, Carubv10007078m.g, Carubv10007469m.g, Carubv10007496m.g, Carubv10007588m.g, Carubv10007636m.g, Carubv10007653m.g, Carubv10007675m.g, Carubv10007753m.g, Carubv10007764m.g, Carubv10007775m.g,
Carubv10007830m.g, Carubv10007907m.g, Carubv10007939m.g, Carubv10007940m.g, Carubv10008014m.g, Carubv10008016m.g, Carubv10008021m.g, Carubv10008024m.g, Carubv10008036m.g, Carubv10008071m.g, Carubv10008160m.g, Carubv10008237m.g, Carubv10008329m.g, Carubv10008345m.g, Carubv10008378m.g, Carubv10008385m.g, Carubv10008397m.g, Carubv10008455m.g, Carubv10008464m.g, Carubv10008520m.g, Carubv10008525m.g, Carubv10008594m.g, Carubv10008598m.g, Carubv10008630m.g, Carubv10008686m.g,
Carubv10008694m.g, Carubv10008779m.g, Carubv10008818m.g, Carubv10008909m.g, Carubv10008915m.g, Carubv10008952m.g, Carubv10008971m.g, Carubv10008976m.g, Carubv10009056m.g, Carubv10009096m.g, Carubv10009117m.g, Carubv10009315m.g, Carubv10009342m.g, Carubv10009361m.g, Carubv10009520m.g, Carubv10009573m.g, Carubv10009654m.g, Carubv10009657m.g, Carubv10009659m.g, Carubv10009662m.g, Carubv10009731m.g, Carubv10009742m.g, Carubv10009831m.g, Carubv10009833m.g, Carubv10009843m.g,
Carubv10009856m.g, Carubv10009857m.g, Carubv10009873m.g, Carubv10009878m.g, Carubv10009904m.g, Carubv10009911m.g, Carubv10010022m.g, Carubv10010058m.g, Carubv10010064m.g, Carubv10010092m.g, Carubv10010095m.g, Carubv10010116m.g, Carubv10010145m.g, Carubv10010230m.g, Carubv10010241m.g, Carubv10010242m.g, Carubv10010268m.g, Carubv10010275m.g, Carubv10010305m.g, Carubv10010355m.g, Carubv10010358m.g, Carubv10010374m.g, Carubv10010383m.g, Carubv10010407m.g, Carubv10010415m.g,
Carubv10010439m.g, Carubv10010466m.g, Carubv10010522m.g, Carubv10010571m.g, Carubv10010576m.g, Carubv10010647m.g, Carubv10010716m.g, Carubv10010807m.g, Carubv10010895m.g, Carubv10010908m.g, Carubv10010945m.g, Carubv10010959m.g, Carubv10011051m.g, Carubv10011074m.g, Carubv10011076m.g, Carubv10011128m.g, Carubv10011139m.g, Carubv10011177m.g, Carubv10011191m.g, Carubv10011199m.g, Carubv10011209m.g, Carubv10011299m.g, Carubv10011333m.g, Carubv10011538m.g, Carubv10011565m.g,
Carubv10011589m.g, Carubv10011594m.g, Carubv10011631m.g, Carubv10011680m.g, Carubv10011735m.g, Carubv10011739m.g, Carubv10011758m.g, Carubv10011862m.g, Carubv10011901m.g, Carubv10011963m.g, Carubv10011993m.g, Carubv10012049m.g, Carubv10012075m.g, Carubv10012144m.g, Carubv10012290m.g, Carubv10012291m.g, Carubv10012311m.g, Carubv10012341m.g, Carubv10012372m.g, Carubv10012388m.g, Carubv10012412m.g, Carubv10012417m.g, Carubv10012421m.g, Carubv10012422m.g, Carubv10012450m.g,
Carubv10012495m.g, Carubv10012528m.g, Carubv10012538m.g, Carubv10012549m.g, Carubv10012566m.g, Carubv10012617m.g, Carubv10012654m.g, Carubv10012709m.g, Carubv10012821m.g, Carubv10012824m.g, Carubv10012902m.g, Carubv10012988m.g, Carubv10013070m.g, Carubv10013096m.g, Carubv10013102m.g, Carubv10013170m.g, Carubv10013176m.g, Carubv10013295m.g, Carubv10013370m.g, Carubv10013391m.g, Carubv10013430m.g, Carubv10013433m.g, Carubv10013475m.g, Carubv10013499m.g, Carubv10013551m.g,
Carubv10013624m.g, Carubv10013635m.g, Carubv10013669m.g, Carubv10013710m.g, Carubv10013727m.g, Carubv10013807m.g, Carubv10013927m.g, Carubv10013935m.g, Carubv10013971m.g, Carubv10013988m.g, Carubv10014049m.g, Carubv10014101m.g, Carubv10014130m.g, Carubv10014166m.g, Carubv10014167m.g, Carubv10014205m.g, Carubv10014484m.g, Carubv10014513m.g, Carubv10014529m.g, Carubv10014540m.g, Carubv10014544m.g, Carubv10014577m.g, Carubv10014584m.g, Carubv10014598m.g, Carubv10014609m.g,
Carubv10014619m.g, Carubv10014675m.g, Carubv10014752m.g, Carubv10014773m.g, Carubv10014783m.g, Carubv10014808m.g, Carubv10014869m.g, Carubv10014899m.g, Carubv10014915m.g, Carubv10014932m.g, Carubv10014973m.g, Carubv10015011m.g, Carubv10015017m.g, Carubv10015030m.g, Carubv10015050m.g, Carubv10015051m.g, Carubv10015119m.g, Carubv10015148m.g, Carubv10015248m.g, Carubv10015278m.g, Carubv10015363m.g, Carubv10015371m.g, Carubv10015425m.g, Carubv10015452m.g, Carubv10015501m.g,
Carubv10015512m.g, Carubv10015557m.g, Carubv10015642m.g, Carubv10015675m.g, Carubv10015676m.g, Carubv10015766m.g, Carubv10015806m.g, Carubv10015873m.g, Carubv10015897m.g, Carubv10015955m.g, Carubv10015969m.g, Carubv10016007m.g, Carubv10016030m.g, Carubv10016043m.g, Carubv10016096m.g, Carubv10016189m.g, Carubv10016246m.g, Carubv10016274m.g, Carubv10016359m.g, Carubv10016372m.g, Carubv10016380m.g, Carubv10016384m.g, Carubv10016475m.g, Carubv10016479m.g, Carubv10016495m.g,
Carubv10016514m.g, Carubv10016632m.g, Carubv10016691m.g, Carubv10016793m.g, Carubv10016815m.g, Carubv10016847m.g, Carubv10016862m.g, Carubv10016864m.g, Carubv10016871m.g, Carubv10016879m.g, Carubv10016904m.g, Carubv10016960m.g, Carubv10017004m.g, Carubv10017016m.g, Carubv10017034m.g, Carubv10017143m.g, Carubv10017191m.g, Carubv10017207m.g, Carubv10017208m.g, Carubv10017244m.g, Carubv10017267m.g, Carubv10017290m.g, Carubv10017328m.g, Carubv10017393m.g, Carubv10017414m.g,
Carubv10017425m.g, Carubv10017447m.g, Carubv10017457m.g, Carubv10017489m.g, Carubv10017513m.g, Carubv10017549m.g, Carubv10017559m.g, Carubv10017597m.g, Carubv10017603m.g, Carubv10017626m.g, Carubv10017631m.g, Carubv10017641m.g, Carubv10017664m.g, Carubv10017699m.g, Carubv10017705m.g, Carubv10017727m.g, Carubv10017729m.g, Carubv10017806m.g, Carubv10017826m.g, Carubv10017880m.g, Carubv10017946m.g, Carubv10017959m.g, Carubv10017960m.g, Carubv10017966m.g, Carubv10018011m.g,
Carubv10018018m.g, Carubv10018026m.g, Carubv10018030m.g, Carubv10018031m.g, Carubv10018040m.g, Carubv10018049m.g, Carubv10018064m.g, Carubv10018070m.g, Carubv10018131m.g, Carubv10018175m.g, Carubv10018185m.g, Carubv10018343m.g, Carubv10018380m.g, Carubv10018456m.g, Carubv10018492m.g, Carubv10018506m.g, Carubv10018516m.g, Carubv10018522m.g, Carubv10018566m.g, Carubv10018597m.g, Carubv10018605m.g, Carubv10018659m.g, Carubv10018688m.g, Carubv10018698m.g, Carubv10018763m.g,
Carubv10018777m.g, Carubv10018781m.g, Carubv10018783m.g, Carubv10018830m.g, Carubv10018877m.g, Carubv10018900m.g, Carubv10018904m.g, Carubv10018942m.g, Carubv10018965m.g, Carubv10019117m.g, Carubv10019122m.g, Carubv10019139m.g, Carubv10019144m.g, Carubv10019217m.g, Carubv10019308m.g, Carubv10019324m.g, Carubv10019396m.g, Carubv10019506m.g, Carubv10019542m.g, Carubv10019553m.g, Carubv10019622m.g, Carubv10019639m.g, Carubv10019641m.g, Carubv10019666m.g, Carubv10019674m.g,
Carubv10019678m.g, Carubv10019733m.g, Carubv10019755m.g, Carubv10019759m.g, Carubv10019869m.g, Carubv10019898m.g, Carubv10019912m.g, Carubv10019916m.g, Carubv10019927m.g, Carubv10019960m.g, Carubv10020142m.g, Carubv10020144m.g, Carubv10020149m.g, Carubv10020153m.g, Carubv10020159m.g, Carubv10020164m.g, Carubv10020209m.g, Carubv10020235m.g, Carubv10020242m.g, Carubv10020268m.g, Carubv10020280m.g, Carubv10020477m.g, Carubv10020498m.g, Carubv10020519m.g, Carubv10020526m.g,
Carubv10020640m.g, Carubv10020648m.g, Carubv10020662m.g, Carubv10020668m.g, Carubv10020688m.g, Carubv10020779m.g, Carubv10020797m.g, Carubv10020817m.g, Carubv10020825m.g, Carubv10020913m.g, Carubv10020960m.g, Carubv10020967m.g, Carubv10021022m.g, Carubv10021044m.g, Carubv10021226m.g, Carubv10021316m.g, Carubv10021327m.g, Carubv10021333m.g, Carubv10021431m.g, Carubv10021500m.g, Carubv10021643m.g, Carubv10021681m.g, Carubv10021699m.g, Carubv10021739m.g, Carubv10021752m.g,
Carubv10021787m.g, Carubv10021918m.g, Carubv10021938m.g, Carubv10021992m.g, Carubv10022033m.g, Carubv10022188m.g, Carubv10022246m.g, Carubv10022273m.g, Carubv10022281m.g, Carubv10022293m.g, Carubv10022327m.g, Carubv10022369m.g, Carubv10022382m.g, Carubv10022414m.g, Carubv10022454m.g, Carubv10022500m.g, Carubv10022501m.g, Carubv10022538m.g, Carubv10022572m.g, Carubv10022616m.g, Carubv10022630m.g, Carubv10022653m.g, Carubv10022702m.g, Carubv10022748m.g, Carubv10022768m.g,
Carubv10022819m.g, Carubv10022862m.g, Carubv10022873m.g, Carubv10022928m.g, Carubv10022929m.g, Carubv10022958m.g, Carubv10023006m.g, Carubv10023086m.g, Carubv10023095m.g, Carubv10023102m.g, Carubv10023123m.g, Carubv10023173m.g, Carubv10023225m.g, Carubv10023243m.g, Carubv10023292m.g, Carubv10023317m.g, Carubv10023368m.g, Carubv10023370m.g, Carubv10023374m.g, Carubv10023488m.g, Carubv10023494m.g, Carubv10023572m.g, Carubv10023591m.g, Carubv10023620m.g, Carubv10023670m.g,
Carubv10023674m.g, Carubv10023738m.g, Carubv10023742m.g, Carubv10023995m.g, Carubv10024104m.g, Carubv10024133m.g, Carubv10024137m.g, Carubv10024195m.g, Carubv10024204m.g, Carubv10024247m.g, Carubv10024261m.g, Carubv10024274m.g, Carubv10024283m.g, Carubv10024284m.g, Carubv10024297m.g, Carubv10024303m.g, Carubv10024325m.g, Carubv10024398m.g, Carubv10024442m.g, Carubv10024450m.g, Carubv10024481m.g, Carubv10024548m.g, Carubv10024598m.g, Carubv10024785m.g, Carubv10024818m.g,
Carubv10024834m.g, Carubv10024861m.g, Carubv10024903m.g, Carubv10024924m.g, Carubv10024932m.g, Carubv10024952m.g, Carubv10024958m.g, Carubv10025047m.g, Carubv10025058m.g, Carubv10025135m.g, Carubv10025176m.g, Carubv10025245m.g, Carubv10025265m.g, Carubv10025310m.g, Carubv10025327m.g, Carubv10025351m.g, Carubv10025397m.g, Carubv10025434m.g, Carubv10025466m.g, Carubv10025475m.g, Carubv10025502m.g, Carubv10025509m.g, Carubv10025522m.g, Carubv10025551m.g, Carubv10025680m.g,
Carubv10025702m.g, Carubv10025755m.g, Carubv10025808m.g, Carubv10025837m.g, Carubv10025856m.g, Carubv10025893m.g, Carubv10025923m.g, Carubv10025928m.g, Carubv10025986m.g, Carubv10025999m.g, Carubv10026044m.g, Carubv10026113m.g, Carubv10026123m.g, Carubv10026124m.g, Carubv10026169m.g, Carubv10026220m.g, Carubv10026249m.g, Carubv10026252m.g, Carubv10026329m.g, Carubv10026334m.g, Carubv10026403m.g, Carubv10026413m.g, Carubv10026450m.g, Carubv10026484m.g, Carubv10026485m.g,
Carubv10026562m.g, Carubv10026589m.g, Carubv10026602m.g, Carubv10026603m.g, Carubv10026653m.g, Carubv10026682m.g, Carubv10026708m.g, Carubv10026723m.g, Carubv10026739m.g, Carubv10026784m.g, Carubv10026824m.g, Carubv10026847m.g, Carubv10026879m.g, Carubv10026904m.g, Carubv10026940m.g, Carubv10026952m.g, Carubv10026966m.g, Carubv10026982m.g, Carubv10026992m.g, Carubv10027011m.g, Carubv10027016m.g, Carubv10027105m.g, Carubv10027110m.g, Carubv10027116m.g, Carubv10027137m.g,
Carubv10027175m.g, Carubv10027184m.g, Carubv10027192m.g, Carubv10027275m.g, Carubv10027321m.g, Carubv10027434m.g, Carubv10027476m.g, Carubv10027499m.g, Carubv10027560m.g, Carubv10027609m.g, Carubv10027657m.g, Carubv10027800m.g, Carubv10027890m.g, Carubv10027913m.g, Carubv10027938m.g, Carubv10027973m.g, Carubv10028001m.g, Carubv10028073m.g, Carubv10028074m.g, Carubv10028112m.g, Carubv10028132m.g, Carubv10028197m.g, Carubv10028224m.g, Carubv10028343m.g, Carubv10028367m.g,
Carubv10028475m.g, Carubv10028528m.g, Carubv10028597m.g, Carubv10028612m.g, Carubv10028638m.g, Carubv10028702m.g
